A KEGG organism pathway
Organism: Pseudomonas ogarae SWRI108 (Prokaryotes > Bacteria > other Gammaproteobacteria > Pseudomonas)
Projected from a reference pathway through KEGG orthologs, so not all of it need apply to this organism.

Reactions
- L-Tyrosine => L-Tyrosyl-tRNA(Tyr). ATP + L-Tyrosine + tRNA(Tyr) <=> AMP + Diphosphate + L-Tyrosyl-tRNA(Tyr) (R02918, EC 6.1.1.1). Catalysed by tyrosyl-tRNA synthetase: tyrS (HU749_027025).
- L-Alanine => L-Alanyl-tRNA. ATP + L-Alanine + tRNA(Ala) <=> AMP + Diphosphate + L-Alanyl-tRNA (R03038, EC 6.1.1.7). Catalysed by alanyl-tRNA synthetase: alaS (HU749_022775).
- L-Arginine => L-Arginyl-tRNA(Arg). ATP + L-Arginine + tRNA(Arg) <=> AMP + Diphosphate + L-Arginyl-tRNA(Arg) (R03646, EC 6.1.1.19). Catalysed by arginyl-tRNA synthetase: argS (HU749_003070).
- L-Asparaginyl-tRNA(Asn) => L-Aspartyl-tRNA(Asn). L-Asparaginyl-tRNA(Asn) + L-Glutamate + Orthophosphate + ADP <=> L-Aspartyl-tRNA(Asn) + L-Glutamine + ATP + H2O (R04212, EC 6.3.5.6). Catalysed by aspartyl-tRNA(Asn)/glutamyl-tRNA(Gln) amidotransferase subunit A: HU749_004875, gatA (HU749_005440), HU749_012475; aspartyl-tRNA(Asn)/glutamyl-tRNA(Gln) amidotransferase subunit B: gatB (HU749_005435); aspartyl-tRNA(Asn)/glutamyl-tRNA(Gln) amidotransferase subunit C: gatC (HU749_005445).
- L-Cysteine => L-Cysteinyl-tRNA(Cys). ATP + L-Cysteine + tRNA(Cys) <=> AMP + Diphosphate + L-Cysteinyl-tRNA(Cys) (R03650, EC 6.1.1.16). Catalysed by cysteinyl-tRNA synthetase: cysS (HU749_019720).
- L-Glutamine => Glutaminyl-tRNA. ATP + L-Glutamine + tRNA(Gln) <=> AMP + Diphosphate + Glutaminyl-tRNA (R03652, EC 6.1.1.18). Catalysed by glutaminyl-tRNA synthetase: HU749_019725.
- Glutaminyl-tRNA => L-Glutamyl-tRNA(Gln). Glutaminyl-tRNA + L-Glutamate + Orthophosphate + ADP <=> L-Glutamyl-tRNA(Gln) + L-Glutamine + ATP + H2O (R03905, EC 6.3.5.7). Catalysed by aspartyl-tRNA(Asn)/glutamyl-tRNA(Gln) amidotransferase subunit A: HU749_004875, gatA, HU749_012475; aspartyl-tRNA(Asn)/glutamyl-tRNA(Gln) amidotransferase subunit B: gatB; aspartyl-tRNA(Asn)/glutamyl-tRNA(Gln) amidotransferase subunit C: gatC.
- Glycine => Glycyl-tRNA(Gly). ATP + Glycine + tRNA(Gly) <=> AMP + Diphosphate + Glycyl-tRNA(Gly) (R03654, EC 6.1.1.14). Catalysed by glycyl-tRNA synthetase alpha chain: glyQ (HU749_000945); glycyl-tRNA synthetase beta chain: glyS (HU749_000940).
- L-Histidine => L-Histidyl-tRNA(His). ATP + L-Histidine + tRNA(His) <=> AMP + Diphosphate + L-Histidyl-tRNA(His) (R03655, EC 6.1.1.21). Catalysed by histidyl-tRNA synthetase: hisS (HU749_006025).
- L-Isoleucine => L-Isoleucyl-tRNA(Ile). ATP + L-Isoleucine + tRNA(Ile) <=> AMP + Diphosphate + L-Isoleucyl-tRNA(Ile) (R03656, EC 6.1.1.5). Catalysed by isoleucyl-tRNA synthetase: ileS (HU749_025605).
- L-Leucine => L-Leucyl-tRNA. ATP + L-Leucine + tRNA(Leu) <=> AMP + Diphosphate + L-Leucyl-tRNA (R03657, EC 6.1.1.4). Catalysed by leucyl-tRNA synthetase: leuS (HU749_026130).
- L-Lysine => L-Lysyl-tRNA. ATP + L-Lysine + tRNA(Lys) <=> AMP + Diphosphate + L-Lysyl-tRNA (R03658, EC 6.1.1.6). Catalysed by lysyl-tRNA synthetase, class II: lysS (HU749_006360).
- L-Methionine => L-Methionyl-tRNA. ATP + L-Methionine + tRNA(Met) <=> AMP + Diphosphate + L-Methionyl-tRNA (R03659, EC 6.1.1.10). Catalysed by methionyl-tRNA synthetase: metG (HU749_023130).
- L-Methionyl-tRNA + 10-Formyltetrahydrofolate <=> Tetrahydrofolate + N-Formylmethionyl-tRNA (R03940, EC 2.1.2.9). Catalysed by methionyl-tRNA formyltransferase: fmt (HU749_001245).
- L-Phenylalanine => L-Phenylalanyl-tRNA(Phe). ATP + L-Phenylalanine + tRNA(Phe) <=> AMP + Diphosphate + L-Phenylalanyl-tRNA(Phe) (R03660, EC 6.1.1.20). Catalysed by phenylalanyl-tRNA synthetase alpha chain: pheS (HU749_019605); phenylalanyl-tRNA synthetase beta chain: pheT (HU749_019600).
- L-Proline => L-Prolyl-tRNA(Pro). ATP + L-Proline + tRNA(Pro) <=> AMP + Diphosphate + L-Prolyl-tRNA(Pro) (R03661, EC 6.1.1.15). Catalysed by prolyl-tRNA synthetase: HU749_007285.
- L-Serine => L-Seryl-tRNA(Ser). ATP + L-Serine + tRNA(Ser) <=> AMP + Diphosphate + L-Seryl-tRNA(Ser) (R03662, EC 6.1.1.11). Catalysed by seryl-tRNA synthetase: serS (HU749_018900).
- L-Threonine => L-Threonyl-tRNA(Thr). ATP + L-Threonine + tRNA(Thr) <=> AMP + Diphosphate + L-Threonyl-tRNA(Thr) (R03663, EC 6.1.1.3). Catalysed by threonyl-tRNA synthetase: thrS (HU749_019625).
- L-Tryptophan => L-Tryptophanyl-tRNA(Trp). ATP + L-Tryptophan + tRNA(Trp) <=> AMP + Diphosphate + L-Tryptophanyl-tRNA(Trp) (R03664, EC 6.1.1.2). Catalysed by tryptophanyl-tRNA synthetase: HU749_024460.
- L-Valine => L-Valyl-tRNA(Val). ATP + L-Valine + tRNA(Val) <=> AMP + Diphosphate + L-Valyl-tRNA(Val) (R03665, EC 6.1.1.9). Catalysed by valyl-tRNA synthetase: HU749_024000.
- L-Aspartate => L-Aspartyl-tRNA(Asp). tRNA(Asp) + L-Aspartate + ATP <=> L-Aspartyl-tRNA(Asp) + Diphosphate + AMP (R05577, EC 6.1.1.12). Catalysed by aspartyl-tRNA synthetase: aspS (HU749_023460).
- L-Glutamate => L-Glutamyl-tRNA(Glu). tRNA(Glu) + L-Glutamate + ATP <=> L-Glutamyl-tRNA(Glu) + Diphosphate + AMP (R05578, EC 6.1.1.17). Catalysed by glutamyl-tRNA synthetase: gltX (HU749_020315).
- L-Serine => L-Seryl-tRNA(Sec). ATP + L-Serine + tRNA(Sec) <=> AMP + Diphosphate + L-Seryl-tRNA(Sec) (R08218, EC 6.1.1.11). Catalysed by seryl-tRNA synthetase: serS.

Other genes on the map
- HU749_020300: tRNA-Ala [K14218]
- HU749_020310: tRNA-Ala [K14218]
- HU749_001695: tRNA-Ala [K14218]
- HU749_004500: tRNA-Ala [K14218]
- HU749_020685: tRNA-Ala [K14218]
- HU749_025210: tRNA-Ala [K14218]
- HU749_027010: tRNA-Ala [K14218]
- HU749_010855: tRNA-Arg [K14219]
- HU749_022750: tRNA-Arg [K14219]
- HU749_022755: tRNA-Arg [K14219]
- HU749_001800: tRNA-Arg [K14219]
- HU749_022720: tRNA-Arg [K14219]
- HU749_020335: tRNA-Asn [K14220]
- HU749_025495: tRNA-Asn [K14220]
- HU749_020165: tRNA-Asp [K14221]
- HU749_020170: tRNA-Asp [K14221]
- HU749_022235: tRNA-Asp [K14221]
- HU749_022245: tRNA-Asp [K14221]
- HU749_016305: tRNA-Cys [K14222]
- HU749_025060: tRNA-Gln [K14223]
- HU749_020295: tRNA-Glu [K14224]
- HU749_020305: tRNA-Glu [K14224]
- HU749_021615: tRNA-Glu [K14224]
- HU749_021625: tRNA-Glu [K14224]
- HU749_011740: tRNA-Gly [K14225]
- HU749_021610: tRNA-Gly [K14225]
- HU749_021620: tRNA-Gly [K14225]
- HU749_026975: tRNA-Gly [K14225]
- HU749_008140: tRNA-Gly [K14225]
- HU749_010860: tRNA-His [K14226]
- HU749_001690: tRNA-Ile [K14227]
- HU749_004495: tRNA-Ile [K14227]
- HU749_020690: tRNA-Ile [K14227]
- HU749_025215: tRNA-Ile [K14227]
- HU749_027015: tRNA-Ile [K14227]
- HU749_005910: tRNA-Leu [K14228]
- HU749_003795: tRNA-Leu [K14228]
- HU749_003800: tRNA-Leu [K14228]
- HU749_010865: tRNA-Leu [K14228]
- HU749_016300: tRNA-Leu [K14228]
- HU749_005160: tRNA-Leu [K14228]
- HU749_023390: tRNA-Lys [K14229]
- HU749_025485: tRNA-Lys [K14229]
- HU749_005165: tRNA-Met [K14230]
- HU749_007265: tRNA-Met [K14230]
- HU749_007270: tRNA-Met [K14230]
- HU749_025120: tRNA-Met [K14230]
- HU749_027275: tRNA-Ile [K14230]
- HU749_002670: tRNA-Phe [K14231]
- HU749_019585: tRNA-Pro [K14232]
- HU749_025480: tRNA-Pro [K14232]
- HU749_025490: tRNA-Pro [K14232]
- HU749_022760: tRNA-Ser [K14233]
- HU749_021085: tRNA-Ser [K14233]
- HU749_016240: tRNA-Ser [K14233]
- HU749_008335: tRNA-Ser [K14233]
- HU749_005205: tRNA-Thr [K14234]
- HU749_026970: tRNA-Thr [K14234]
- HU749_002610: tRNA-Thr [K14234]
- HU749_026960: tRNA-Trp [K14235]
- HU749_026980: tRNA-Tyr [K14236]
- HU749_020175: tRNA-Val [K14237]
- HU749_022240: tRNA-Val [K14237]
- HU749_022250: tRNA-Val [K14237]
- HU749_020155: tRNA-Val [K14237]

The pathway described above: Aminoacyl-tRNA biosynthesis - Pseudomonas ogarae SWRI108
KEGG pathway pza00970
Class: Genetic Information Processing > Translation
